Organism: Leersia perrieri
Source: PlantRegMap
Method: promoter scan with the factor's binding motif, no further support

Genes with the motif in their promoter (214):
EPlLPEG00000001279, EPlLPEG00000001660, EPlLPEG00000001664, LPERR01G02670, LPERR01G05710, LPERR01G05920, LPERR01G09820, LPERR01G09910, LPERR01G10130, LPERR01G10480, LPERR01G11000, LPERR01G17380, LPERR01G17920, LPERR01G22160, LPERR01G23150, LPERR01G23260, LPERR01G26260, LPERR01G29270, LPERR01G29940, LPERR01G33350, LPERR01G33690, LPERR01G36430, LPERR01G37480, LPERR01G39600, LPERR01G40220,
LPERR02G02840, LPERR02G05600, LPERR02G06480, LPERR02G07900, LPERR02G08900, LPERR02G09020, LPERR02G09930, LPERR02G12710, LPERR02G14930, LPERR02G16790, LPERR02G19890, LPERR02G21110, LPERR02G21450, LPERR02G22910, LPERR02G23710, LPERR02G27290, LPERR02G28330, LPERR02G29330, LPERR02G30450, LPERR02G30890, LPERR02G31280, LPERR03G00070, LPERR03G02480, LPERR03G02780, LPERR03G06110,
LPERR03G08320, LPERR03G09000, LPERR03G10630, LPERR03G16170, LPERR03G16220, LPERR03G17490, LPERR03G17860, LPERR03G20220, LPERR03G20860, LPERR03G21460, LPERR03G22590, LPERR03G25240, LPERR03G26380, LPERR03G28120, LPERR03G35770, LPERR04G01990, LPERR04G02630, LPERR04G03780, LPERR04G04490, LPERR04G07120, LPERR04G09660, LPERR04G10480, LPERR04G10960, LPERR04G15720, LPERR04G15860,
LPERR04G16880, LPERR04G17550, LPERR04G18720, LPERR04G19070, LPERR04G19920, LPERR04G21430, LPERR04G24170, LPERR04G25550, LPERR05G00250, LPERR05G00310, LPERR05G00840, LPERR05G01180, LPERR05G01190, LPERR05G02410, LPERR05G04260, LPERR05G08240, LPERR05G10970, LPERR05G11470, LPERR05G13260, LPERR05G17020, LPERR05G18090, LPERR05G18260, LPERR05G18270, LPERR05G18360, LPERR05G21100,
LPERR05G22980, LPERR06G02180, LPERR06G03130, LPERR06G04580, LPERR06G05510, LPERR06G06040, LPERR06G08340, LPERR06G08490, LPERR06G09330, LPERR06G10260, LPERR06G10360, LPERR06G10590, LPERR06G11850, LPERR06G12530, LPERR06G13840, LPERR06G15450, LPERR06G15490, LPERR06G16220, LPERR06G20410, LPERR06G20730, LPERR06G20740, LPERR06G21160, LPERR06G21590, LPERR06G23540, LPERR07G00980,
LPERR07G01600, LPERR07G05830, LPERR07G07750, LPERR07G08630, LPERR07G09770, LPERR07G09780, LPERR07G11270, LPERR07G11540, LPERR07G11930, LPERR07G12420, LPERR07G13690, LPERR07G16790, LPERR07G16940, LPERR07G17590, LPERR07G21790, LPERR07G22210, LPERR07G23910, LPERR08G00500, LPERR08G00760, LPERR08G01510, LPERR08G02410, LPERR08G02710, LPERR08G02980, LPERR08G03150, LPERR08G03920,
LPERR08G04390, LPERR08G05240, LPERR08G05820, LPERR08G05850, LPERR08G07770, LPERR08G08440, LPERR08G11040, LPERR08G14310, LPERR08G15540, LPERR08G18910, LPERR09G00420, LPERR09G03430, LPERR09G03570, LPERR09G03840, LPERR09G04080, LPERR09G05250, LPERR09G07600, LPERR09G07800, LPERR09G13590, LPERR09G14570, LPERR09G15210, LPERR09G16400, LPERR10G02930, LPERR10G02940, LPERR10G03580,
LPERR10G06900, LPERR10G07030, LPERR10G07470, LPERR10G07480, LPERR10G07730, LPERR10G07900, LPERR10G08920, LPERR10G10260, LPERR10G13050, LPERR11G00860, LPERR11G00870, LPERR11G05050, LPERR11G05130, LPERR11G05760, LPERR11G06500, LPERR11G06830, LPERR11G09540, LPERR11G11200, LPERR11G11410, LPERR11G15590, LPERR11G18060, LPERR11G18480, LPERR11G19540, LPERR12G01970, LPERR12G02270,
LPERR12G02760, LPERR12G04430, LPERR12G08010, LPERR12G09010, LPERR12G10260, LPERR12G12020, LPERR12G13020, LPERR12G13090, LPERR12G13420, LPERR12G14180, LPERR12G15030, LPERR12G16300, MLO, NTH1

Regulon: LPERR04G08300 targets
